Tyrosine-protein kinase JAK1 (Activated CDC42 kinase 1, TNK2, UniProt O02742)

Organism: Bos taurus
EC: 2.7.10.2, 2.7.11.1

Function:
Non-receptor tyrosine-protein and serine/threonine-protein kinase that is implicated in cell spreading and migration, cell survival, cell growth and proliferation. Transduces extracellular signals to cytosolic and nuclear effectors. Phosphorylates AKT1, AR, MCF2, WASL and WWOX. Implicated in trafficking and clathrin-mediated endocytosis through binding to epidermal growth factor receptor (EGFR) and clathrin. Binds to both poly- and mono-ubiquitin and regulates ligand-induced degradation of EGFR, thereby contributing to the accumulation of EGFR at the limiting membrane of early endosomes. Downstream effector of CDC42 which mediates CDC42-dependent cell migration via phosphorylation of BCAR1. May be involved both in adult synaptic function and plasticity and in brain development. Activates AKT1 by phosphorylating it on 'Tyr-176'. Phosphorylates AR on 'Tyr-267' and 'Tyr-363' thereby promoting its recruitment to androgen-responsive enhancers (AREs). Phosphorylates WWOX on 'Tyr-287'. Phosphorylates MCF2, thereby enhancing its activity as a guanine nucleotide exchange factor (GEF) toward Rho family proteins. Contributes to the control of AXL receptor levels. Confers metastatic properties on cancer cells and promotes tumor growth by negatively regulating tumor suppressor such as WWOX and positively regulating pro-survival factors such as AKT1 and AR (By similarity).

Regulation:
Epidermal growth factor receptor activates (+) Tyrosine-protein kinase JAK1
Tyrosine-protein kinase JAK1 activates (+) Signal transducer and activator of transcription 1-alpha/beta
Tyrosine-protein kinase JAK1 activates (+) Signal transducer and activator of transcription 3
[Phosphate:Tyrosine-protein kinase JAK1] activates (+) Signal transducer and activator of transcription 3